Pathway: Degradation of flavonoids - Qipengyuania xiapuensis
KEGG pathway qxi00946
Organism: Qipengyuania xiapuensis (Prokaryotes > Bacteria > Alphaproteobacteria > Qipengyuania)
Projected from a reference pathway through KEGG orthologs, so not all of it need apply to this organism.
Only part of this genome's gene assignments is listed here.
Class: Metabolism > Biosynthesis of other secondary metabolites

Reactions
* Daidzin => Daidzein. Daidzin + H2O <=> Daidzein + beta-D-Glucose (R13051, EC 3.2.1.21). Catalysed by beta-glucosidase: K3162_05525.
* Genistin => Genistein. Genistin + H2O <=> Genistein + beta-D-Glucose (R13052, EC 3.2.1.21). Catalysed by beta-glucosidase: K3162_05525.
* Isoquercitrin => Quercetin. Isoquercitrin + H2O <=> Quercetin + beta-D-Glucose (R13065, EC 3.2.1.21). Catalysed by beta-glucosidase: K3162_05525.
* Naringenin 7-O-beta-D-glucoside => Naringenin. Naringenin 7-O-beta-D-glucoside + H2O <=> Naringenin + beta-D-Glucose (R13081, EC 3.2.1.21). Catalysed by beta-glucosidase: K3162_05525.
